Lysine biosynthesis in Lacrimispora celerecrescens
Subsystem of [Clostridium]_celerecrescens_strain_152B_SEED_model (LuisSoares/MMinte), a genome-scale metabolic model of Lacrimispora celerecrescens. It holds 10 reactions and 16 genes.
The model file names no subsystems; reactions are grouped by the subsystem or pathway that their identifiers have in BiGG, VMH, KEGG or MetaCyc, so a group may be only a fragment of its pathway.

1. N6-Acetyl-LL-2,6-diaminoheptanedioate amidohydrolase, EC 3.5.1.47
   H2O + N-acetyl-LL-2,6-diaminopimelate ⇌ Acetate + LL-2,6-Diaminopimelate  (cytosol_0)
   Genes: fig|29354.3.peg.80

2. LL-2,6-Diaminoheptanedioate 2-epimerase, EC 5.1.1.7
   LL-2,6-Diaminopimelate ⇌ meso-2,6-Diaminopimelate  (cytosol_0)
   Genes: fig|29354.3.peg.1171 or RefSeq.29354.3.JPME01000008.CDS.105778.106638.rev or RefSeq.29354.3.JPME01000008.CDS.88016.88828.rev or fig|29354.3.peg.1155

3. UDP N acetylmuramoyl L alanyl D glutamate L meso 2 6 diaminoheptanedioate gamma ligase ADP forming, EC 6.3.2.13
   ATP + meso-2,6-Diaminopimelate + UDP-N-acetylmuramoyl-L-alanyl-D-glutamate → ADP + Phosphate + H+ + UDP-N-acetylmuramoyl-L-alanyl-D-gamma-glutamyl-meso-2-6-diaminopimelate  (cytosol_0)
   Genes: fig|29354.3.peg.3315

4. UDP N acetylmuramoyl L alanyl D glutamyl meso 2 6 diaminoheptanedioate D alanyl D alanine ligaseADP forming, EC 6.3.2.10, 6.3.2.15
   ATP + Ala-Ala + UDP-N-acetylmuramoyl-L-alanyl-D-gamma-glutamyl-meso-2-6-diaminopimelate → ADP + Phosphate + H+ + UDP-N-acetylmuramoyl-L-alanyl-D-glutamyl-6-carboxy-L-lysyl-D-alanyl- D-alanine  (cytosol_0)
   Genes: RefSeq.29354.3.JPME01000020.CDS.59321.60691.rev

5. meso-2,6-diaminoheptanedioate:NADP+ oxidoreductase (deaminating), EC 1.4.1.16
   H2O + NADP + meso-2,6-Diaminopimelate ⇌ NADPH + NH3 + H+ + L-2-Amino-6-oxopimelate  (cytosol_0)
   Genes: fig|29354.3.peg.3978 or RefSeq.29354.3.JPME01000035.CDS.13767.15101.fwd

6. rxn03012, EC 3.5.99.-
   L-2-Amino-6-oxopimelate → H2O + H+ + tetrahydrodipicolinate  (cytosol_0)
   Genes: unknown gene

7. 2,3,4,5-Tetrahydrodipicolinate:NAD+ oxidoreductase, EC 1.3.1.26
   NAD + tetrahydrodipicolinate ⇌ NADH + H+ + Dihydrodipicolinate  (cytosol_0)
   Genes: RefSeq.29354.3.JPME01000025.CDS.97077.98117.rev or RefSeq.29354.3.JPME01000018.CDS.306959.307717.rev

8. 2,3,4,5-Tetrahydrodipicolinate:NADP+ oxidoreductase, EC 1.3.1.26
   NADP + tetrahydrodipicolinate ⇌ NADPH + H+ + Dihydrodipicolinate  (cytosol_0)
   Genes: RefSeq.29354.3.JPME01000025.CDS.97077.98117.rev or RefSeq.29354.3.JPME01000018.CDS.306959.307717.rev

9. meso 2 6 diaminoheptanedioate carboxy lyase L lysine forming, EC 4.1.1.20
   H+ + meso-2,6-Diaminopimelate ⇌ CO2 + L-Lysine  (cytosol_0)
   Genes: fig|29354.3.peg.632 or fig|29354.3.peg.1413 or RefSeq.29354.3.JPME01000004.CDS.50508.51779.fwd

10. LL-2,6-diaminoheptanedioate:2-oxoglutarate aminotransferase, EC 2.6.1.83
   2-Oxoglutarate + LL-2,6-Diaminopimelate → H2O + L-Glutamate + H+ + tetrahydrodipicolinate  (cytosol_0)
   Genes: fig|29354.3.peg.1154 or RefSeq.29354.3.JPME01000008.CDS.86763.87998.rev